One subsystem of AGORA2 Burkholderia cenocepacia MC0 3, a genome-scale metabolic model of Burkholderia cenocepacia MC0 3, version 2.01: 5 reactions and 12 genes.

1. Propanoate:CoA ligase (AMP-forming) irreversible
   ATP + proton + Propionate → Propinol adenylate + Diphosphate  (cytosol)
   Genes: BCENMC03_RS26675 or WP_041492246.1 or BCENMC03_RS06610 or BCENMC03_RS25840 or BCENMC03_RS11220 or WP_012328876.1

2. Propinol Adenylate:Coa Ligase (AMP-Forming) Ec:6.2.1.17 Ec:6.2.1.1
   Propinol adenylate + Coenzyme A ⇌ AMP + proton + Propanoyl-CoA  (cytosol)
   Genes: BCENMC03_RS26675 or WP_041492246.1 or BCENMC03_RS06610 or BCENMC03_RS25840 or BCENMC03_RS11220 or WP_012328876.1

3. ATP:(R)-Glycerate 3-Phosphotransferase Ec:2.7.1.31
   ATP + D-glycerate → 3-Phospho-D-glycerate + ADP + proton  (cytosol)
   Genes: (WP_012328701.1 or BCENMC03_RS09815) or (WP_006476452.1 or BCENMC03_RS05830)

4. Isocitrate:NADP+ Oxidoreductase (Decarboxylating) Ec:1.1.1.42
   Isocitrate + Nicotinamide adenine dinucleotide phosphate ⇌ oxalatosuccinate(3-) + proton + Nicotinamide adenine dinucleotide phosphate - reduced  (cytosol)
   Genes: BCENMC03_RS12930 or BCENMC03_RS12925

5. Oxalosuccinate:NADP+ Oxidoreductase (Decarboxylating) Ec:1.1.1.42
   oxalatosuccinate(3-) + proton → 2-Oxoglutarate + Carbon dioxide  (cytosol)
   Genes: BCENMC03_RS12930 or BCENMC03_RS12925

Subsystem: Unassigned